Redox homeostasis > controlled reactive oxygen generation > NADPH-oxidase (Rboh)
Selaginella moellendorffii, MapMan bin assignment (PLAZA 5.0)

Identifier: 10.1.1
Parent bin: Redox homeostasis > controlled reactive oxygen generation

Genes assigned to this bin (12):
- SMO112G0039
- SMO116G0282
- SMO134G0049
- SMO143G0173
- SMO164G0192
- SMO174G0084
- SMO337G0015
- SMO347G0176
- SMO352G0066
- SMO356G0487
- SMO364G0283
- SMO367G0483
